Valine, leucine and isoleucine biosynthesis - Serratia nevei
KEGG pathway snev00290
Organism: Serratia nevei (Prokaryotes > Bacteria > Enterobacteria > Serratia)
Derived from the reference map by orthology, which does not show that the pathway is active here.
Class: Metabolism > Amino acid metabolism

## Valine/isoleucine biosynthesis, pyruvate => valine / 2-oxobutanoate => isoleucine (module M00019, complete in this genome)
1) Pyruvate => (S)-2-Acetolactate. (S)-2-Acetolactate + CO2 <=> 2 Pyruvate (R00226, EC 2.2.1.6). Catalysed by acetolactate synthase I/II/III large subunit: ilvI (OI978_03010), ilvB (OI978_03085), ilvG (OI978_07325), OI978_11050, alsS (OI978_14650); acetolactate synthase I/III small subunit: ilvN (OI978_03005), ilvN (OI978_03090); acetolactate synthase II small subunit: ilvM (OI978_07330).
2) (S)-2-Acetolactate <=> 3-Hydroxy-3-methyl-2-oxobutanoic acid (R05071, EC 1.1.1.86). Catalysed by ketol-acid reductoisomerase: ilvC (OI978_07365).
3) 3-Hydroxy-3-methyl-2-oxobutanoic acid <=> (R)-2,3-Dihydroxy-3-methylbutanoate. (R)-2,3-Dihydroxy-3-methylbutanoate + NADP+ <=> 3-Hydroxy-3-methyl-2-oxobutanoic acid + NADPH + H+ (R04440, EC 1.1.1.86). Catalysed by ketol-acid reductoisomerase: ilvC.
* Alternative to steps 2-3: (S)-2-Acetolactate => (R)-2,3-Dihydroxy-3-methylbutanoate. (R)-2,3-Dihydroxy-3-methylbutanoate + NADP+ <=> (S)-2-Acetolactate + NADPH + H+ (R04439, EC 1.1.1.86). Catalysed by ketol-acid reductoisomerase: ilvC.
4) (R)-2,3-Dihydroxy-3-methylbutanoate => 3-Methyl-2-oxobutanoic acid. (R)-2,3-Dihydroxy-3-methylbutanoate <=> 3-Methyl-2-oxobutanoic acid + H2O (R04441, EC 4.2.1.9). Catalysed by dihydroxy-acid dehydratase: ilvD (OI978_07340).
5) 3-Methyl-2-oxobutanoic acid => L-Valine. L-Valine + 2-Oxoglutarate <=> 3-Methyl-2-oxobutanoic acid + L-Glutamate (R01214, EC 2.6.1.42). Catalysed by branched-chain amino acid aminotransferase: OI978_07335.
6) New starting compound: 2-Oxobutanoate => (S)-2-Aceto-2-hydroxybutanoate. Pyruvate + 2-Oxobutanoate <=> (S)-2-Aceto-2-hydroxybutanoate + CO2 (R08648, EC 2.2.1.6). Catalysed by acetolactate synthase I/II/III large subunit: ilvI, ilvB, ilvG, OI978_11050, alsS; acetolactate synthase I/III small subunit: ilvN; acetolactate synthase II small subunit: ilvM.
7) (S)-2-Aceto-2-hydroxybutanoate <=> (R)-3-Hydroxy-3-methyl-2-oxopentanoate (R05069, EC 1.1.1.86). Catalysed by ketol-acid reductoisomerase: ilvC.
8) (R)-3-Hydroxy-3-methyl-2-oxopentanoate <=> (R)-2,3-Dihydroxy-3-methylpentanoate. (R)-2,3-Dihydroxy-3-methylpentanoate + NADP+ <=> (R)-3-Hydroxy-3-methyl-2-oxopentanoate + NADPH + H+ (R05068, EC 1.1.1.86). Catalysed by ketol-acid reductoisomerase: ilvC.
9) (R)-2,3-Dihydroxy-3-methylpentanoate => (S)-3-Methyl-2-oxopentanoic acid. (R)-2,3-Dihydroxy-3-methylpentanoate <=> (S)-3-Methyl-2-oxopentanoic acid + H2O (R05070, EC 4.2.1.9). Catalysed by dihydroxy-acid dehydratase: ilvD.
10) (S)-3-Methyl-2-oxopentanoic acid => L-Isoleucine. L-Isoleucine + 2-Oxoglutarate <=> (S)-3-Methyl-2-oxopentanoic acid + L-Glutamate (R02199, EC 2.6.1.42). Catalysed by branched-chain amino acid aminotransferase: OI978_07335.

## Leucine biosynthesis, 2-oxoisovalerate => 2-oxoisocaproate (module M00432, complete in this genome)
1) 3-Methyl-2-oxobutanoic acid + Acetyl-CoA => alpha-Isopropylmalate. alpha-Isopropylmalate + CoA <=> Acetyl-CoA + 3-Methyl-2-oxobutanoic acid + H2O (R01213, EC 2.3.3.13). Catalysed by 2-isopropylmalate synthase: leuA (OI978_03025), leuA (OI978_23925).
2) alpha-Isopropylmalate <=> (2R,3S)-3-Isopropylmalate. alpha-Isopropylmalate <=> 2-Isopropylmaleate + H2O (R03968, EC 4.2.1.33). Catalysed by 3-isopropylmalate/(R)-2-methylmalate dehydratase large subunit: leuC (OI978_03035); 3-isopropylmalate/(R)-2-methylmalate dehydratase small subunit: leuD (OI978_03040). Then: (2R,3S)-3-Isopropylmalate <=> 2-Isopropylmaleate + H2O (R04001, EC 4.2.1.33). Catalysed by 3-isopropylmalate/(R)-2-methylmalate dehydratase large subunit: leuC; 3-isopropylmalate/(R)-2-methylmalate dehydratase small subunit: leuD.
3) (2R,3S)-3-Isopropylmalate => 4-Methyl-2-oxopentanoate. (2R,3S)-3-Isopropylmalate + NAD+ <=> (2S)-2-Isopropyl-3-oxosuccinate + NADH + H+ (R04426, EC 1.1.1.85). Catalysed by 3-isopropylmalate dehydrogenase: leuB (OI978_03030). Then: 4-Methyl-2-oxopentanoate + CO2 <=> (2S)-2-Isopropyl-3-oxosuccinate (R01652). Non-enzymatic.

## Isoleucine biosynthesis, pyruvate => 2-oxobutanoate (module M00535, partly present)
1) Pyruvate => (R)-2-Methylmalate. Reaction R07399. No gene is listed for this step.
2) (R)-2-Methylmalate => 2-Methylmaleate. (R)-2-Methylmalate <=> 2-Methylmaleate + H2O (R03896, EC 4.2.1.35). Catalysed by 3-isopropylmalate/(R)-2-methylmalate dehydratase large subunit: leuC; 3-isopropylmalate/(R)-2-methylmalate dehydratase small subunit: leuD.
3) 2-Methylmaleate => D-erythro-3-Methylmalate. 2-Methylmaleate + H2O <=> D-erythro-3-Methylmalate (R03898, EC 4.2.1.35). Catalysed by 3-isopropylmalate/(R)-2-methylmalate dehydratase large subunit: leuC; 3-isopropylmalate/(R)-2-methylmalate dehydratase small subunit: leuD.
4) D-erythro-3-Methylmalate => 2-Oxobutanoate. 2-Oxobutanoate + CO2 + NADH + H+ <=> D-erythro-3-Methylmalate + NAD+ (R00994, EC 1.1.1.85). Catalysed by 3-isopropylmalate dehydrogenase: leuB.

## Further reactions
* L-Threonine => 2-Oxobutanoate. L-Threonine <=> 2-Oxobutanoate + Ammonia (R00996, EC 4.3.1.19). Catalysed by threonine dehydratase: OI978_06395, ilvA (OI978_07345).
* 3-Methyl-2-oxobutanoic acid <=> L-Valine. L-Valine + Pyruvate <=> 3-Methyl-2-oxobutanoic acid + L-Alanine (R01215, EC 2.6.1.66). Catalysed by valine--pyruvate aminotransferase: OI978_06350; alanine-synthesizing transaminase: OI978_15360.
* L-Leucine <=> 4-Methyl-2-oxopentanoate. L-Leucine + 2-Oxoglutarate <=> 4-Methyl-2-oxopentanoate + L-Glutamate (R01090, EC 2.6.1.42). Catalysed by branched-chain amino acid aminotransferase: OI978_07335.

## Compounds on the reference map, across all species
Pyruvate; Acetyl-CoA; 2-Oxobutanoate; L-Leucine; 3-Methyl-2-oxobutanoic acid; L-Valine; L-Threonine; 4-Methyl-2-oxopentanoate; L-Isoleucine; (S)-3-Methyl-2-oxopentanoic acid; 2-Methylmaleate; alpha-Isopropylmalate; (R)-2-Methylmalate; 2-Isopropylmaleate; 3-Hydroxy-3-methyl-2-oxobutanoic acid; (2S)-2-Isopropyl-3-oxosuccinate; (R)-2,3-Dihydroxy-3-methylbutanoate; (2R,3S)-3-Isopropylmalate; (S)-2-Aceto-2-hydroxybutanoate; (R)-2,3-Dihydroxy-3-methylpentanoate; (S)-2-Acetolactate; D-erythro-3-Methylmalate; (R)-3-Hydroxy-3-methyl-2-oxopentanoate

## Modules complete in this genome
* Valine/isoleucine biosynthesis, pyruvate => valine / 2-oxobutanoate => isoleucine (M00019)
* Isoleucine biosynthesis, threonine => 2-oxobutanoate => isoleucine (M00570)
* Leucine biosynthesis, 2-oxoisovalerate => 2-oxoisocaproate (M00432)

## Related pathways
* Glycine, serine and threonine metabolism; Valine, leucine and isoleucine degradation; Pyruvate metabolism
